Organism: Malurus elegans. Proteins placed by automatic annotation (unreviewed entries).

Sub-pathway: D-fructose 6-phosphate from N-acetylneuraminate
Step 4 of 5: N-acetylglucosamine-6-phosphate deacetylase (EC 3.5.1.25). Genes: Amdhd2 (MALELE_R11156, A0A7K6GXD4)
  N-acetyl-D-glucosamine 6-phosphate + H2O = D-glucosamine 6-phosphate + acetate [RHEA:22936]

Pathway: N-acetylneuraminate degradation (amino-sugar metabolism) in Malurus elegans.
